Glycine, serine and threonine metabolism in Atopostipes suicloacalis DSM 15692
Subsystem of EMBL GEMs Atopostipes suicloacalis DSM 15692, a genome-scale metabolic model of Atopostipes suicloacalis DSM 15692. It holds 4 reactions.
The model file names no subsystems; reactions are grouped by the subsystem or pathway that their identifiers have in BiGG, VMH, KEGG or MetaCyc, so a group may be only a fragment of its pathway.

- Glycine betaine + L-Homocysteine → L-Methionine + N,N-Dimethylglycine in the cytosol. Betaine-homocysteine S-methyltransferase (EC 2.1.1.5), no gene assigned.
- FAD + H2O + N,N-Dimethylglycine ⇌ FADH2 + Formaldehyde + Sarcosine in the cytosol. DMGDH, no gene assigned.
- Hydrogen sulfide + L-Serine → L-Cysteine + H2O in the cytosol. L-cysteine (EC 4.2.1.22), no gene assigned.
- Glycine + H+ + Lipoylprotein → CO2 + S Aminomethyldihydrolipoylprotein in the cytosol. Glycine-cleavage complex (EC 1.4.4.2), no gene assigned.